Pathway: Neuroactive ligand-receptor interaction - Ostrea edulis (European flat oyster)
KEGG pathway oed04080
Organism: Ostrea edulis (European flat oyster) (Eukaryotes > Animals > other Protostomes > Mollusks)
Projected from a reference pathway through KEGG orthologs, so not all of it need apply to this organism.
Class: Environmental Information Processing > Signaling molecules and interaction

[Interactions and regulation (reference wiring, genes placed by orthology)]
  Acetylcholine activates 125645806 [CHRM3] group (125645806 [CHRM3], 125647567 [CHRM3], 125649427 [CHRM3], 125664908 [CHRM4], 125670498 [CHRMN], 130054296 [CHRMN]).
  L-Adrenaline/L-Noradrenaline activates 125651223 [ADRA1A] group (125651223 [ADRA1A], 125653335 [ADRA1A], 125667664 [ADRA1A], 125658208 [ADRA1D], 125648135 [ADRA2A], 125663890 [ADRA2A], 125664652 [ADRA2A], 125682317 [ADRA2A], 125652258 [ADRA2B], 125675968 [ADRA2B], 125679622 [ADRA2B], 125682312 [ADRA2B], 130047119 [ADRA2B], 130054912 [ADRA2B], 125651875 [ADRA2C], 125659769 [ADRA2C], 125657980 [ADRB2], 125666544 [ADRB2]).
  Dopamine activates 125659180 [DRD1] group (125659180 [DRD1], 125645783 [DRD2], 125657504 [DRD2], 125681177 [DRD2], 125681788 [DRD2], 130050202 [DRD1N]).
  125672444 [PRSS1_2_3] group (125672444 [PRSS1_2_3], 125659895 [PLG], 125661029 [PLG], 130049877 [PLG]) activates 125647168 [F2RL1]/125655736 [F2RL1].
  Calcitonin activates 125649534 [CALCR] group (125649534 [CALCR], 125665591 [CALCR], 125665700 [CALCR], 125665893 [CALCR], 125665894 [CALCR], 125666392 [CALCR], 125666732 [CALCR], 125665512 [CALCRL], 125665692 [CALCRL], 125665903 [CALCRL], 125666625 [CALCRL]).
  N-Acetylaspartylglutamate activates 125675656 [GRIN1]/125669666 [GRIN2B]/125671917 [GRIN2B].
  4-Aminobutanoate activates 125678733 [GABRA]/125679239 [GABRA]/125680127 [GABRB].
  Acetylcholine activates 125678289 [CHRNA1] group (125678289 [CHRNA1], 125679061 [CHRNA1], 125681723 [CHRNA1], 125681724 [CHRNA1], 125647201 [CHRNA3], 125648375 [CHRNA3], 125649536 [CHRNA3], 125661167 [CHRNA3], 125661225 [CHRNA3], 125673765 [CHRNA3], 125674862 [CHRNA3], 125678710 [CHRNA3], 125679210 [CHRNA3], 125679211 [CHRNA3], 125679213 [CHRNA3], 125680189 [CHRNA3], 125681555 [CHRNA3], 130046870 [CHRNA3], 130048321 [CHRNA3], 130048723 [CHRNA3], 130051579 [CHRNA3], 125658664 [CHRNA5], 125658666 [CHRNA5], 125671018 [CHRNA5], 125680927 [CHRNA5], 130054167 [CHRNA5], 125645490 [CHRNA6], 125645491 [CHRNA6], 125645786 [CHRNA6], 125645787 [CHRNA6], 125647366 [CHRNA6], 125647367 [CHRNA6], 125649809 [CHRNA6], 125652472 [CHRNA6], 125654699 [CHRNA6], 125656256 [CHRNA6], 125658231 [CHRNA6], 125658610 [CHRNA6], 125658669 [CHRNA6], 125659162 [CHRNA6], 125660006 [CHRNA6], 125660177 [CHRNA6], 125660247 [CHRNA6], 125660392 [CHRNA6], 125661276 [CHRNA6], 125664904 [CHRNA6], 125676656 [CHRNA6], 125677866 [CHRNA6], 125678732 [CHRNA6], 125680928 [CHRNA6], 125680937 [CHRNA6], 125682313 [CHRNA6], 130051633 [CHRNA6], 130054998 [CHRNA6], 125649811 [CHRNA7], 125649812 [CHRNA7], 125651063 [CHRNA7], 125651524 [CHRNA7], 125651752 [CHRNA7], 125652795 [CHRNA7], 125653185 [CHRNA7], 125653269 [CHRNA7], 125654694 [CHRNA7], 125655343 [CHRNA7], 125655948 [CHRNA7], 125656412 [CHRNA7], 125660231 [CHRNA7], 125664198 [CHRNA7], 125665296 [CHRNA7], 125665297 [CHRNA7], 125665299 [CHRNA7], 125665348 [CHRNA7], 125667703 [CHRNA7], 125669288 [CHRNA7], 125670327 [CHRNA7], 125671735 [CHRNA7], 125671964 [CHRNA7], 125679836 [CHRNA7], 130048329 [CHRNA7], 130048826 [CHRNA7], 130048829 [CHRNA7], 130050885 [CHRNA7], 130050967 [CHRNA7], 130050968 [CHRNA7], 130054663 [CHRNA7], 125647275 [CHRNA9], 125648373 [CHRNA9], 125658919 [CHRNA9], 125660503 [CHRNA9], 125677533 [CHRNA9], 125677864 [CHRNA9], 125647574 [CHRNA10], 125647620 [CHRNA10], 125648231 [CHRNA10], 125649725 [CHRNA10], 125649727 [CHRNA10], 125651754 [CHRNA10], 125663606 [CHRNA10], 125663654 [CHRNA10], 125663751 [CHRNA10], 125665635 [CHRNA10], 125666733 [CHRNA10], 125669084 [CHRNA10], 125670171 [CHRNA10], 125670315 [CHRNA10], 125678285 [CHRNA10], 125681726 [CHRNA10], 125683514 [CHRNA10], 130054252 [CHRNA10], 130054664 [CHRNA10], 125663554 [CHRNB1], 125665374 [CHRNB1], 125666359 [CHRNB1], 125666361 [CHRNB1], 125666463 [CHRNB1], 125676343 [CHRNB1], 125679621 [CHRNB1], 125681725 [CHRNB1], 125682321 [CHRNB1], 130051449 [CHRNB1], 125655344 [CHRNB2], 125656308 [CHRNB2], 130048827 [CHRNB2], 125646616 [CHRNB3], 125651294 [CHRNB3], 125651432 [CHRNB3], 125656428 [CHRNB3], 125658667 [CHRNB3], 125666355 [CHRNB3], 125666731 [CHRNB3], 125666735 [CHRNB3], 125669021 [CHRNB3], 125671815 [CHRNB3], 125671915 [CHRNB3], 125679026 [CHRNB3], 125679027 [CHRNB3], 125681213 [CHRNB3], 130046936 [CHRNB3], 130046938 [CHRNB3], 130047316 [CHRNB3], 130047317 [CHRNB3], 130052213 [CHRNB3], 130053555 [CHRNB3], 125652260 [CHRND], 125656395 [CHRND], 125658244 [CHRND], 125658501 [CHRND], 125676181 [CHRND], 125676342 [CHRND]).
  Serotonin activates 125663727 [HTR1] group (125663727 [HTR1], 125663780 [HTR1], 125666626 [HTR1], 125666812 [HTR1], 125667865 [HTR1], 125671633 [HTR1], 125683268 [HTR1], 130047449 [HTR1], 125666709 [HTR2], 125675828 [HTR2], 125683267 [HTR2], 125647198 [HTR4], 125650655 [HTR4], 125656835 [HTR4], 125657681 [HTR4], 125658694 [HTR4], 125659582 [HTR4], 125670292 [HTR4], 125675608 [HTR4], 125682810 [HTR4], 125658411 [HTR7]).
  Histamine activates 125657028 [HRH1] group (125657028 [HRH1], 125649819 [HRH2], 125680005 [HRH3], 125681362 [HRH3], 125682252 [HRH3]).
  Tyramine/Tryptamine/Octopamine activates 125654286 [TAAR] group (125654286 [TAAR], 125658549 [TAAR], 125669876 [TAAR], 125671466 [TAAR], 125679805 [TAAR], 125681638 [TAAR], 130050439 [TAAR], 130053794 [TAAR], 130054550 [TAAR]).
  ATP/UTP/ADP activates 125660768 [P2RX4].
  L-Glutamate activates 125679998 [GRIA2] group (125679998 [GRIA2], 125680027 [GRIA2], 125680452 [GRIA2], 125680743 [GRIA3], 125681905 [GRIA4], 125681233 [GRIK1], 125670573 [GRIK2], 125675631 [GRIK2], 125681110 [GRIK2], 125683441 [GRIK2], 125683442 [GRIK2], 125649857 [GRIK3], 125675656 [GRIN1], 125669666 [GRIN2B], 125671917 [GRIN2B]).
  L-Aspartate activates 125679998 [GRIA2] group.
  L-Cysteate activates 125679998 [GRIA2] group.
  L-Homocysteic acid activates 125679998 [GRIA2] group.
  125682973 [PYY] activates 125651009 [NPY1R] group (125651009 [NPY1R], 125673286 [NPY1R], 125679248 [NPY1R], 125650226 [NPY2R], 125658730 [NPY2R], 125658905 [NPY2R], 125655732 [NPY4R], 130047534 [NPY4R], 125658232 [GPR83], 125658611 [GPR83], 125660407 [GPR83], 130050049 [GPR83]).
  125649080 [GPHA2]/125649078 [GPHB5] activates 125650222 [TSHR].
  Melatonin activates 125666739 [MTNR1A]/125675698 [MTNR1A]/125668330 [MTNR1B].
  1-Acyl-sn-glycerol 3-phosphate activates 125680287 [LPAR2].
  Glycine activates 125681415 [GLRA1] group (125681415 [GLRA1], 125681993 [GLRA1], 125657235 [GLRA2], 125678149 [GLRA2], 125678150 [GLRA2], 125678151 [GLRA2], 125679086 [GLRA2], 125679691 [GLRA2], 125679692 [GLRA2], 125683309 [GLRA2], 130046253 [GLRA2], 125674354 [GLRA3], 125678556 [GLRA3], 125681744 [GLRA3]).
  beta-Alanine activates 125681415 [GLRA1] group.
  Taurine activates 125681415 [GLRA1] group.
  Bombesin activates 125673399 [NMBR]/125674554 [GRPR].
  Morphine activates 125677283 [OPRL1].
  Endomorphin-1/Endomorphin-2 activates 125677283 [OPRL1].
  Prostaglandin E2 activates 125651200 [PTGER4] group (125651200 [PTGER4], 125651287 [PTGER4], 125653853 [PTGER4], 125653857 [PTGER4], 125656268 [PTGER4], 125658357 [PTGER4], 125658368 [PTGER4], 125658378 [PTGER4], 125662617 [PTGER4], 125662740 [PTGER4], 125664014 [PTGER4], 125664019 [PTGER4], 125664288 [PTGER4], 125664289 [PTGER4], 125664290 [PTGER4], 125664603 [PTGER4], 125668553 [PTGER4], 125668563 [PTGER4], 125668565 [PTGER4], 125668566 [PTGER4], 125668567 [PTGER4], 125668568 [PTGER4], 125668569 [PTGER4], 125668579 [PTGER4], 125668580 [PTGER4], 125668957 [PTGER4], 125669043 [PTGER4], 125669232 [PTGER4], 125669441 [PTGER4], 125669600 [PTGER4], 125670215 [PTGER4], 125671138 [PTGER4], 125671238 [PTGER4], 125672335 [PTGER4], 125672337 [PTGER4], 125672338 [PTGER4], 125672341 [PTGER4], 125673434 [PTGER4], 125676749 [PTGER4]).
  Sphingosine 1-phosphate/Sphinganine 1-phosphate activates 125656211 [S1PR1]/130053675 [S1PR1]/125666404 [S1PR5].
  Porphyrin activates 125674914 [TSPO].
  125659361 [OXT] activates 125682477 [OXTR]/130051969 [OXTR].
  Prostaglandin I2 activates 125664015 [PTGIR] group (125664015 [PTGIR], 125665362 [PTGIR], 125672339 [PTGIR], 125672340 [PTGIR], 125674211 [PTGIR], 125677439 [PTGIR]).
  L-Glutamate/L-Aspartate/L-Cysteate activates 125663587 [GRM2] group (125663587 [GRM2], 125654484 [GRM3], 125664027 [GRM3], 125673064 [GRM5], 125653238 [GRM7], 125663860 [GRM8], 125664023 [GRM8]).
  Triiodothyronine/Thyroxine activates 125681421 [THRA]/125681613 [THRA].
  Adenosine activates 125681749 [ADORA1] group (125681749 [ADORA1], 130051629 [ADORA1], 125649184 [ADORA2A], 125665259 [ADORA2B], 125674210 [ADORA2B]).
  Progesterone activates 130052291 [PGRMC1_2].
  Progesterone activates the complex of 130052291 [PGRMC1_2] + 125657617 [TMEM97].

[Genes]
  125645806: muscarinic acetylcholine receptor M3-like [K04131]
  125647567: muscarinic acetylcholine receptor M1-like [K04131]
  125649427: muscarinic acetylcholine receptor M1-like [K04131]
  125664908: 5-hydroxytryptamine receptor 1D-like [K04132]
  125670498: adenosine receptor A2a-like [K04134]
  130054296: adenosine receptor A2b-like [K04134]
  125651223: adenosine receptor A2b-like [K04135]
  125653335: alpha-2B adrenergic receptor-like [K04135]
  125667664: alpha-1A adrenergic receptor-like isoform X1 [K04135]
  125658208: alpha-2A adrenergic receptor-like [K04137]
  125648135: uncharacterized protein LOC125648135 [K04138]
  125663890: neuropeptide S receptor-like [K04138]
  125664652: uncharacterized protein LOC125664652 [K04138]
  125682317: alpha-2 adrenergic receptor-like [K04138]
  125652258: tyramine receptor Ser-2-like [K04139]
  125675968: orexin receptor type 2-like [K04139]
  125679622: octopamine receptor-like [K04139]
  125682312: D(2) dopamine receptor B-like [K04139]
  130047119: 5-hydroxytryptamine receptor 1F-like [K04139]
  130054912: 5-hydroxytryptamine receptor 1F-like [K04139]
  125651875: alpha-2C adrenergic receptor-like [K04140]
  125659769: 5-hydroxytryptamine receptor 1D-like [K04140]
  125657980: octopamine receptor beta-2R-like [K04142]
  125666544: beta-2 adrenergic receptor-like isoform X2 [K04142]
  125659180: dopamine receptor 1-like [K04144]
  125645783: probable G-protein coupled receptor 19 [K04145]
  125657504: 5-hydroxytryptamine receptor 2C-like [K04145]
  125681177: 5-hydroxytryptamine receptor-like [K04145]
  125681788: octopamine receptor-like [K04145]
  130050202: dopamine receptor 2-like [K04148]
  125657028: histamine H1 receptor-like [K04149]
  125649819: histamine H2 receptor-like [K04150]
  125680005: histamine H3 receptor-like [K04151]
  125681362: histamine H3 receptor-like [K04151]
  125682252: histamine H3 receptor-like [K04151]
  125663727: 5-hydroxytryptamine receptor 1B-like [K04153]
  125663780: cholecystokinin receptor type A-like [K04153]
  125666626: 5-hydroxytryptamine receptor-like [K04153]
  125666812: 5-hydroxytryptamine receptor-like [K04153]
  125667865: 5-hydroxytryptamine receptor-like [K04153]
  125671633: uncharacterized protein LOC125671633 [K04153]
  125683268: 5-hydroxytryptamine receptor 2B-like [K04153]
  130047449: neuropeptide S receptor-like [K04153]
  125666709: QRFP-like peptide receptor [K04157]
  125675828: neuropeptide S receptor-like [K04157]
  125683267: 5-hydroxytryptamine receptor 2B-like [K04157]
  125647198: 5-hydroxytryptamine receptor 4-like [K04160]
  125650655: alpha-2A adrenergic receptor-like [K04160]
  125656835: orexin/Hypocretin receptor type 1-like [K04160]
  125657681: 5-hydroxytryptamine receptor 4-like [K04160]
  125658694: 5-hydroxytryptamine receptor 4-like [K04160]
  125659582: dopamine D2-like receptor [K04160]
  125670292: cholecystokinin receptor type A-like [K04160]
  125675608: kappa-type opioid receptor-like [K04160]
  125682810: 5-hydroxytryptamine receptor 1A-like [K04160]
  125658411: 5-hydroxytryptamine receptor 1-like [K04163]
  125654286: cannabinoid receptor 1-like [K05051]
  125658549: D(2) dopamine receptor-like [K05051]
  125669876: tyramine/octopamine receptor-like [K05051]
  125671466: melanocyte-stimulating hormone receptor-like [K05051]
  125679805: trace amine-associated receptor 8c-like [K05051]
  125681638: neuropeptide SIFamide receptor-like [K05051]
  130050439: dopamine receptor 2-like [K05051]
  130053794: neuromedin-U receptor 2-like [K05051]
  130054550: uncharacterized protein LOC130054550 [K05051]
  125665850: cholecystokinin receptor type A-like [K04166]
  130050762: orexin receptor type 2-like [K04166]
  125673399: neuropeptide CCHamide-1 receptor-like [K04168]
  125674554: neuropeptide CCHamide-2 receptor-like [K04169]
  125672185: neuromedin-U receptor 2-like [K04010]
  125672191: C3a anaphylatoxin chemotactic receptor-like [K04010]
  125646804: cholecystokinin receptor type A-like [K04194]
  125646984: uncharacterized protein LOC125646984 [K04194]
  125647900: growth hormone secretagogue receptor type 1-like [K04194]
  125648148: 5-hydroxytryptamine receptor 1F-like [K04194]
  125648306: phe13-bombesin receptor-like [K04194]
  125649778: cholecystokinin receptor type A-like [K04194]
  125650736: orexin receptor type 2-like [K04194]
  125650737: cholecystokinin receptor type A-like [K04194]
  125652460: alpha-2Db adrenergic receptor-like [K04194]
  125656340: uncharacterized protein LOC125656340 [K04194]
  125658393: cholecystokinin receptor type A-like [K04194]
  125664057: uncharacterized protein LOC125664057 [K04194]
  125664655: cholecystokinin receptor-like isoform X4 [K04194]
  125665402: 5-hydroxytryptamine receptor 2B-like [K04194]
  125667311: cholecystokinin receptor type A-like [K04194]
  125671224: trace amine-associated receptor 3-like [K04194]
  125676280: oxytocin receptor-like [K04194]
  125677333: orexin/Hypocretin receptor type 1-like [K04194]
  125680327: cholecystokinin receptor-like [K04194]
  125680584: cholecystokinin receptor-like [K04194]
  125680585: cholecystokinin receptor-like [K04194]
  125680605: cholecystokinin receptor-like [K04194]
  125680994: olfactory receptor 5L1-like [K04194]
  125681306: probable G-protein coupled receptor No18 [K04194]
  125681883: probable G-protein coupled receptor No18 [K04194]
  125682034: cholecystokinin receptor type A-like [K04194]
  125682286: cholecystokinin receptor-like [K04194]
  125683159: cholecystokinin receptor type A-like [K04194]
  125683238: uncharacterized protein LOC125683238 [K04194]
  130047366: cholecystokinin receptor type A-like [K04194]
  130047454: uncharacterized protein LOC130047454 [K04194]
  125666130: dopamine D2-like receptor isoform X1 [K04230]
  125681541: galanin receptor type 1-like [K04230]
  125649815: neuropeptide Y receptor type 2-like [K04231]
  125662988: platelet-activating factor receptor-like [K04231]
  125665338: galanin receptor type 2-like [K04231]
  125665953: C-C chemokine receptor type 6-like [K04231]
  125679240: atypical chemokine receptor 3-like [K04231]
  125679430: allatostatin-A receptor-like isoform X1 [K04231]
  125647313: formyl peptide receptor-related sequence 6-like [K04284]
  125647314: neurotensin receptor type 1-like [K04284]
  125647460: growth hormone secretagogue receptor type 1-like [K04284]
  125649373: somatostatin receptor type 2-like [K04284]
  125650451: growth hormone secretagogue receptor type 1-like [K04284]
  125652044: FMRFamide receptor-like [K04284]
  125665704: C-C chemokine receptor type 5-like [K04284]
  125681418: G-protein coupled receptor dmsr-1-like [K04284]
  125646696: G-protein coupled receptor 54-like isoform X1 [K08374]
  125665250: galanin receptor 2a-like [K08374]
  125665378: kiSS-1 receptor-like [K08374]
  125683031: melanocortin receptor 4-like [K04202]
  130048638: melanocyte-stimulating hormone receptor-like [K04203]
  125652497: growth hormone secretagogue receptor type 1-like [K05266]
  125669494: pyrokinin-1 receptor-like [K05052]
  125677123: pyrokinin-1 receptor-like [K05052]
  125677155: pyrokinin-1 receptor-like [K05052]
  125646733: histamine H2 receptor-like [K05053]
  125667417: neuromedin-U receptor 2-like [K05053]
  125663887: neuropeptide FF receptor 2-like [K04240]
  125647036: cholecystokinin receptor type A-like [K08375]
  125649033: somatostatin receptor type 3-like [K08375]
  125652782: neuropeptide Y receptor type 6-like [K08375]
  125665802: neuropeptide receptor npr-1-like [K08375]
  125667108: neuropeptide FF receptor 2-like isoform X1 [K08375]
  125667480: neuropeptide FF receptor 2-like isoform X2 [K08375]
  125668939: neuropeptide SIFamide receptor-like [K08375]
  125670193: gastrin/cholecystokinin type
  125670356: substance-K receptor-like [K08375]
  125670391: C3a anaphylatoxin chemotactic receptor-like [K08375]
  125670474: substance-P receptor-like isoform X1 [K08375]
  125671515: allatostatin-A receptor-like isoform X2 [K08375]
  125671837: QRFP-like peptide receptor isoform X1 [K08375]
  125671839: substance-P receptor-like isoform X1 [K08375]
  125672189: trace amine-associated receptor 1-like [K08375]
  125672431: prolactin-releasing peptide receptor-like [K08375]
  125672435: neuropeptide SIFamide receptor-like [K08375]
  125672437: neuropeptide SIFamide receptor-like [K08375]
  125681058: octopressin receptor-like [K08375]
  125645637: probable G-protein coupled receptor 45 [K08376]
  125647304: neuropeptide S receptor-like [K08376]
  125680171: cardioacceleratory peptide receptor-like [K08376]
  125681666: cardioacceleratory peptide receptor-like [K08376]
  125682474: cardioacceleratory peptide receptor-like isoform X1 [K08376]
  125683269: neuropeptide S receptor-like isoform X1 [K08376]
  130051695: cardioacceleratory peptide receptor-like [K08376]
  130051764: cardioacceleratory peptide receptor-like isoform X1 [K08376]
  125682973: pro-neuropeptide Y-like [K05233]
  125651009: neuropeptide F receptor-like [K04204]
  125673286: uncharacterized protein LOC125673286 [K04204]
  125679248: uncharacterized protein LOC125679248 [K04204]
  125650226: neuropeptide F receptor-like [K04205]
  125658730: neuropeptide Y receptor type 2-like [K04205]
  125658905: neuropeptide Y receptor type 5-like [K04205]
  125655732: orexin receptor type 2-like [K04206]
  130047534: thyrotropin-releasing hormone receptor-like [K04206]
  125658232: G-protein coupled receptor 83-like [K04210]
  125658611: G-protein coupled receptor 83-like [K04210]
  125660407: G-protein coupled receptor 83-like [K04210]
  130050049: G-protein coupled receptor 83-like isoform X1 [K04210]
  125677283: FMRFamide receptor-like [K04216]
  125646088: opioid growth factor receptor-like protein 1 isoform X1 [K27951]
  125670554: gastrin/cholecystokinin type
  125671482: QRFP-like peptide receptor [K08378]
  125671838: pyroglutamylated RF-amide peptide receptor-like [K08378]
  125672386: QRFP-like peptide receptor [K08378]
  125676341: neuropeptide FF receptor 2-like [K08378]
  125660889: cholecystokinin receptor type A-like [K04238]
  125647014: orexin receptor type 2-like [K04239]
  125647039: neuromedin-U receptor 1-like [K04239]
  125648139: D(1)-like dopamine receptor [K04239]
  125663914: orexin receptor type 2-like [K04239]
  125668070: cholecystokinin receptor type A-like [K04239]
  125669038: gastrin/cholecystokinin type
  125669641: orexin receptor type 2-like [K04239]
  125670317: QRFP-like peptide receptor [K04239]
  125671207: orexin receptor type 2-like [K04239]
  125671210: orexin receptor type 2-like [K04239]
  125672734: orexin receptor type 2-like [K04239]
  125675123: orexin receptor type 2-like [K04239]
  125675603: orexin receptor type 2-like [K04239]
  125659361: terepressin/terephysin-like [K05243]
  125682477: mesotocin receptor-like [K04229]
  130051969: mesotocin receptor-like [K04229]
  125646950: FMRFamide receptor-like [K04220]
  125664265: sex peptide receptor-like [K04220]
  125646168: substance-K receptor-like [K04222]
  125671437: RYamide receptor-like isoform X1 [K04223]
  125670577: tachykinin-like peptides receptor 86C [K04224]
  125670913: tachykinin-like peptides receptor 99D isoform X1 [K04224]
  125671436: RYamide receptor-like isoform X1 [K04224]
  125665972: cardioacceleratory peptide receptor-like isoform X1 [K04226]
  125678699: cephalotocin receptor 1-like [K04226]
  125681748: annetocin receptor-like [K04226]
  125659895: uncharacterized protein LOC125659895 [K01315; EC 3.4.21.7]
  125661029: uncharacterized protein LOC125661029 [K01315; EC 3.4.21.7]
  130049877: uncharacterized protein LOC130049877 [K01315; EC 3.4.21.7]
  125672444: LOW QUALITY PROTEIN: trypsin-3-like [K01312; EC 3.4.21.4]
  125647168: G-protein coupled receptor 15-like [K04234]
  125655736: type-1 angiotensin II receptor A-like [K04234]
  125667482: tachykinin-like peptides receptor 86C [K04314]
  125649080: thyrostimulin alpha-2 subunit-like isoform X2 [K25483]
  125649078: thyrostimulin beta-5 subunit-like [K25484]
  125650222: thyrotropin receptor-like [K04249]
  125651200: prostaglandin E2 receptor EP4 subtype-like [K04261]
  125651287: prostaglandin E2 receptor EP4 subtype-like [K04261]
  125653853: prostaglandin E2 receptor EP4 subtype-like isoform X1 [K04261]
  125653857: prostaglandin E2 receptor EP4 subtype-like [K04261]
  125656268: prostaglandin E2 receptor EP4 subtype-like [K04261]
  125658357: prostaglandin E2 receptor EP4 subtype-like [K04261]
  125658368: prostaglandin E2 receptor EP4 subtype-like [K04261]
  125658378: prostaglandin E2 receptor EP4 subtype-like isoform X1 [K04261]
  125662617: prostaglandin E2 receptor EP4 subtype-like [K04261]
  125662740: prostaglandin E2 receptor EP4 subtype-like isoform X1 [K04261]
  125664014: prostaglandin E2 receptor EP4 subtype-like isoform X1 [K04261]
  125664019: prostaglandin E2 receptor EP4 subtype-like isoform X1 [K04261]
  125664288: prostaglandin E2 receptor EP4 subtype-like [K04261]
  125664289: prostaglandin E2 receptor EP4 subtype-like [K04261]
  125664290: prostaglandin E2 receptor EP4 subtype-like [K04261]
  125664603: prostaglandin E2 receptor EP4 subtype-like [K04261]
  125668553: prostaglandin E2 receptor EP4 subtype-like isoform X2 [K04261]
  125668563: prostaglandin E2 receptor EP2 subtype-like [K04261]
  125668565: prostaglandin E2 receptor EP4 subtype-like [K04261]
  125668566: prostaglandin E2 receptor EP4 subtype-like [K04261]
  125668567: prostaglandin E2 receptor EP4 subtype-like [K04261]
  125668568: prostaglandin E2 receptor EP4 subtype-like [K04261]
  125668569: prostaglandin E2 receptor EP4 subtype-like [K04261]
  125668579: prostaglandin E2 receptor EP4 subtype-like [K04261]
  125668580: prostaglandin E2 receptor EP4 subtype-like [K04261]
  125668957: prostaglandin E2 receptor EP4 subtype-like [K04261]
  125669043: prostaglandin E2 receptor EP4 subtype-like isoform X1 [K04261]
  125669232: thromboxane A2 receptor-like [K04261]
  125669441: prostaglandin E2 receptor EP4 subtype-like isoform X1 [K04261]
  125669600: prostaglandin E2 receptor EP4 subtype-like [K04261]
  125670215: prostaglandin E2 receptor EP4 subtype-like [K04261]
  125671138: prostaglandin E2 receptor EP4 subtype-like [K04261]
  125671238: prostaglandin E2 receptor EP4 subtype-like [K04261]
  125672335: thromboxane A2 receptor-like [K04261]
  125672337: prostaglandin E2 receptor EP4 subtype-like [K04261]
  125672338: prostaglandin E2 receptor EP4 subtype-like [K04261]
  125672341: prostaglandin E2 receptor EP4 subtype-like [K04261]
  125673434: prostaglandin E2 receptor EP4 subtype-like [K04261]
  125676749: prostaglandin E2 receptor EP4 subtype-like [K04261]
  125664015: thromboxane A2 receptor-like [K04263]
  125665362: thromboxane A2 receptor-like [K04263]
  125672339: prostaglandin E2 receptor EP4 subtype-like [K04263]
  125672340: prostaglandin E2 receptor EP4 subtype-like [K04263]
  125674211: prostacyclin receptor-like isoform X1 [K04263]
  125677439: prostaglandin E2 receptor EP4 subtype-like [K04263]
  125681749: adenosine receptor A3-like [K04265]
  130051629: G-protein coupled receptor 6-like [K04265]
  125649184: adenosine receptor A2b-like [K04266]
  125665259: adenosine receptor A2b-like [K04267]
  125674210: melanocortin receptor 5-like [K04267]
  125649552: adipokinetic hormone/corazonin-related peptide receptor variant I-like isoform X1 [K04280]
  125651097: adipokinetic hormone/corazonin-related peptide receptor variant I-like [K04280]
  125651166: gonadotropin-releasing hormone receptor-like [K04280]
  125646465: FMRFamide receptor-like [K04282]
  125647583: neuromedin-U receptor 2-like [K04282]
  125649867: cannabinoid receptor type 1B-like [K04282]
  125652778: neuromedin-U receptor 2-like [K04282]
  125655805: probable G-protein coupled receptor 139 [K04282]
  125656290: thyrotropin-releasing hormone receptor-like [K04282]
  125656306: thyrotropin-releasing hormone receptor-like [K04282]
  125676983: thyrotropin-releasing hormone receptor-like [K04282]
  125677770: thyrotropin-releasing hormone receptor-like isoform X1 [K04282]
  130048488: melanocyte-stimulating hormone receptor-like [K04282]
  130048493: allatostatin-A receptor-like [K04282]
  125666739: melatonin receptor type 1B-A-like [K04285]
  125675698: melatonin receptor type 1B-A-like [K04285]
  125668330: melatonin receptor type 1B-like [K04286]
  125680287: melanopsin-like [K04291]
  125656211: adenosine receptor A1-like [K04288]
  130053675: melanocyte-stimulating hormone receptor-like [K04288]
  125666404: melanocortin receptor 3-like [K04295]
  125659380: G-protein coupled receptor GRL101-like [K04306]
  125649534: calcitonin gene-related peptide type 1 receptor-like isoform X1 [K04576]
  125665591: calcitonin gene-related peptide type 1 receptor-like isoform X1 [K04576]
  125665700: corticotropin-releasing factor receptor 2-like [K04576]
  125665893: calcitonin receptor-like isoform X1 [K04576]
  125665894: calcitonin receptor-like [K04576]
  125666392: calcitonin gene-related peptide type 1 receptor-like [K04576]
  125666732: calcitonin receptor-like [K04576]
  125665512: calcitonin gene-related peptide type 1 receptor-like [K04577]
  125665692: calcitonin gene-related peptide type 1 receptor-like [K04577]
  125665903: calcitonin gene-related peptide type 1 receptor-like [K04577]
  125666625: calcitonin gene-related peptide type 1 receptor-like isoform X1 [K04577]
  125665695: corticotropin-releasing factor receptor 2-like isoform X1 [K04579]
  125666078: corticotropin-releasing factor receptor 2-like [K04579]
  125652752: PDF receptor-like [K04583]
  125646136: parathyroid hormone/parathyroid hormone-related peptide receptor-like isoform X1 [K04585]
  125665556: parathyroid hormone/parathyroid hormone-related peptide receptor-like isoform X1 [K04585]
  125665606: calcitonin gene-related peptide type 1 receptor-like [K04585]
  125665699: secretin receptor-like isoform X1 [K04585]
  125665783: secretin receptor-like isoform X1 [K04585]
  125665811: parathyroid hormone/parathyroid hormone-related peptide receptor-like isoform X1 [K04585]
  125666195: vasoactive intestinal polypeptide receptor-like isoform X1 [K04585]
  125669873: calcitonin gene-related peptide type 1 receptor-like [K04585]
  125675565: secretin receptor-like [K04585]
  125675568: parathyroid hormone/parathyroid hormone-related peptide receptor-like isoform X1 [K04585]
  125663587: metabotropic glutamate receptor 3-like [K04605]
  125654484: metabotropic glutamate receptor 3-like isoform X1 [K04606]
  125664027: metabotropic glutamate receptor 3-like isoform X1 [K04606]
  125673064: metabotropic glutamate receptor 5-like [K04604]
  125653238: metabotropic glutamate receptor 6-like [K04609]
  125663860: metabotropic glutamate receptor 3-like [K04610]
  125664023: metabotropic glutamate receptor 6-like isoform X1 [K04610]
  125646667: gamma-aminobutyric acid type
  125680838: gamma-aminobutyric acid type
  125675656: glutamate [NMDA] receptor subunit 1-like isoform X1 [K05208]
  125669666: glutamate receptor ionotropic, NMDA 2B-like isoform X1 [K05210]
  125671917: glutamate receptor ionotropic, NMDA 2B-like [K05210]
  125678733: gamma-aminobutyric acid receptor alpha-like [K05175]
  125679239: gamma-aminobutyric acid receptor alpha-like isoform X1 [K05175]
  125680127: gamma-aminobutyric acid receptor subunit beta-like [K05181]
  125678289: acetylcholine receptor subunit alpha-like [K04803]
  125679061: acetylcholine receptor subunit alpha-like [K04803]
  125681723: acetylcholine receptor subunit alpha-like [K04803]
  125681724: acetylcholine receptor subunit alpha-like [K04803]
  125647201: neuronal acetylcholine receptor subunit alpha-2-like [K04805]
  125648375: neuronal acetylcholine receptor subunit alpha-3-like [K04805]
  125649536: acetylcholine receptor subunit alpha-like [K04805]
  125661167: neuronal acetylcholine receptor subunit alpha-2-like [K04805]
  125661225: neuronal acetylcholine receptor subunit alpha-3-like [K04805]
  125673765: neuronal acetylcholine receptor subunit alpha-6-like [K04805]
  125674862: neuronal acetylcholine receptor subunit alpha-2-like isoform X1 [K04805]
  125678710: neuronal acetylcholine receptor subunit alpha-3-like [K04805]
  125679210: neuronal acetylcholine receptor subunit alpha-3-like [K04805]
  125679211: neuronal acetylcholine receptor subunit alpha-3-like [K04805]
  125679213: neuronal acetylcholine receptor subunit alpha-3-like [K04805]
  125680189: neuronal acetylcholine receptor subunit alpha-3-like [K04805]
  125681555: neuronal acetylcholine receptor subunit alpha-3-like [K04805]
  130046870: neuronal acetylcholine receptor subunit alpha-10-like [K04805]
  130048321: acetylcholine receptor subunit alpha-L1-like [K04805]
  130048723: acetylcholine receptor subunit alpha-L1-like [K04805]
  130051579: neuronal acetylcholine receptor subunit alpha-3-like [K04805]
  125658664: neuronal acetylcholine receptor subunit alpha-5-like [K04807]
  125658666: neuronal acetylcholine receptor subunit alpha-5-like [K04807]
  125671018: acetylcholine receptor subunit alpha-like [K04807]
  125680927: neuronal acetylcholine receptor subunit alpha-4-like [K04807]
  130054167: acetylcholine receptor subunit alpha-1-B-like [K04807]
  125645490: neuronal acetylcholine receptor subunit alpha-2-like [K04808]
  125645491: neuronal acetylcholine receptor subunit alpha-6-like [K04808]
  125645786: neuronal acetylcholine receptor subunit alpha-6-like [K04808]
  125645787: neuronal acetylcholine receptor subunit alpha-2-like [K04808]
  125647366: neuronal acetylcholine receptor subunit alpha-6-like [K04808]
  125647367: neuronal acetylcholine receptor subunit alpha-6-like [K04808]
  125649809: acetylcholine receptor subunit beta-like [K04808]
  125652472: neuronal acetylcholine receptor subunit alpha-2-like [K04808]
  125654699: neuronal acetylcholine receptor subunit beta-3-like [K04808]
  125656256: neuronal acetylcholine receptor subunit alpha-3-like [K04808]
  125658231: acetylcholine receptor subunit alpha-like [K04808]
  125658610: neuronal acetylcholine receptor subunit alpha-6-like [K04808]
  125658669: neuronal acetylcholine receptor subunit alpha-6-like [K04808]
  125659162: acetylcholine receptor subunit beta-like [K04808]
  125660006: acetylcholine receptor subunit alpha-like 2 [K04808]
  125660177: neuronal acetylcholine receptor subunit alpha-6-like [K04808]
  125660247: acetylcholine receptor subunit beta-like [K04808]
  125660392: neuronal acetylcholine receptor subunit alpha-6-like [K04808]
  125661276: neuronal acetylcholine receptor subunit alpha-6-like [K04808]
  125664904: acetylcholine receptor subunit alpha-like [K04808]
  125676656: neuronal acetylcholine receptor subunit alpha-6-like [K04808]
  125677866: neuronal acetylcholine receptor subunit alpha-6-like [K04808]
  125678732: neuronal acetylcholine receptor subunit alpha-6-like [K04808]
  125680928: neuronal acetylcholine receptor subunit alpha-2-like [K04808]
  125680937: acetylcholine receptor subunit alpha-1-A-like [K04808]
  125682313: neuronal acetylcholine receptor subunit alpha-6-like [K04808]
  130051633: acetylcholine receptor subunit alpha-like [K04808]
  130054998: acetylcholine receptor subunit alpha-like [K04808]
  125649811: acetylcholine receptor subunit beta-like 1 [K04809]
  125649812: acetylcholine receptor subunit beta-like 1 [K04809]
  125651063: neuronal acetylcholine receptor subunit alpha-7-like [K04809]
  125651524: neuronal acetylcholine receptor subunit alpha-10-like [K04809]
  125651752: neuronal acetylcholine receptor subunit alpha-7-like [K04809]
  125652795: neuronal acetylcholine receptor subunit alpha-7-like [K04809]
  125653185: neuronal acetylcholine receptor subunit alpha-4-like [K04809]
  125653269: acetylcholine receptor subunit beta-type unc-29-like [K04809]
  125654694: acetylcholine receptor subunit beta-type lev-1-like [K04809]
  125655343: neuronal acetylcholine receptor subunit alpha-6-like [K04809]
  125655948: neuronal acetylcholine receptor subunit alpha-2-like [K04809]
  125656412: neuronal acetylcholine receptor subunit alpha-7-like [K04809]
  125660231: acetylcholine receptor subunit delta-like [K04809]
  125664198: neuronal acetylcholine receptor subunit alpha-7-like [K04809]
  125665296: neuronal acetylcholine receptor subunit alpha-4-like [K04809]
  125665297: 5-hydroxytryptamine receptor 3A-like [K04809]
  125665299: neuronal acetylcholine receptor subunit alpha-7-like [K04809]
  125665348: neuronal acetylcholine receptor subunit alpha-7-like [K04809]
  125667703: acetylcholine receptor subunit beta-type lev-1-like [K04809]
  125669288: neuronal acetylcholine receptor subunit alpha-3-like [K04809]
  125670327: acetylcholine receptor subunit alpha-L1-like [K04809]
  125671735: acetylcholine receptor subunit alpha-like 2 [K04809]
  125671964: acetylcholine receptor subunit alpha-like [K04809]
  125679836: acetylcholine receptor subunit alpha-1-B-like [K04809]
  130048329: acetylcholine receptor subunit alpha-like [K04809]
  130048826: LOW QUALITY PROTEIN: neuronal acetylcholine receptor subunit alpha-6-like [K04809]
  130048829: neuronal acetylcholine receptor subunit alpha-6-like [K04809]
  130050885: neuronal acetylcholine receptor subunit alpha-3-like [K04809]
  130050967: neuronal acetylcholine receptor subunit alpha-7-like [K04809]
  130050968: neuronal acetylcholine receptor subunit alpha-7-like [K04809]
  130054663: neuronal acetylcholine receptor subunit alpha-7-like [K04809]
  125647275: acetylcholine receptor subunit alpha-like [K04810]
  125648373: neuronal acetylcholine receptor subunit alpha-9-like [K04810]
  125658919: neuronal acetylcholine receptor subunit alpha-10-like [K04810]
  125660503: neuronal acetylcholine receptor subunit alpha-9-like [K04810]
  125677533: neuronal acetylcholine receptor subunit alpha-10-like [K04810]
  125677864: neuronal acetylcholine receptor subunit beta-2-like [K04810]
  125647574: acetylcholine receptor subunit beta-type unc-29-like [K04811]
  125647620: acetylcholine receptor subunit beta-type unc-29-like [K04811]
  125648231: acetylcholine receptor subunit beta-type unc-29-like [K04811]
  125649725: neuronal acetylcholine receptor subunit alpha-10-like isoform X1 [K04811]
  125649727: neuronal acetylcholine receptor subunit alpha-10-like [K04811]
  125651754: neuronal acetylcholine receptor subunit alpha-9-like [K04811]
  125663606: neuronal acetylcholine receptor subunit alpha-10-like [K04811]
  125663654: acetylcholine receptor subunit alpha-type acr-16-like [K04811]
  125663751: acetylcholine receptor subunit alpha-like [K04811]
  125665635: neuronal acetylcholine receptor subunit alpha-10-like isoform X2 [K04811]
  125666733: ligand-gated ion channel 4-like [K04811]
  125669084: acetylcholine receptor subunit beta-like [K04811]
  125670171: neuronal acetylcholine receptor subunit alpha-10-like [K04811]
  125670315: neuronal acetylcholine receptor subunit alpha-9-like [K04811]
  125678285: neuronal acetylcholine receptor subunit alpha-10-like [K04811]
  125681726: acetylcholine receptor subunit alpha-type acr-16-like [K04811]
  125683514: neuronal acetylcholine receptor subunit alpha-10-like isoform X2 [K04811]
  130054252: neuronal acetylcholine receptor subunit alpha-10-like [K04811]
  130054664: neuronal acetylcholine receptor subunit alpha-9-like [K04811]
  125663554: neuronal acetylcholine receptor subunit alpha-3-like [K04812]
  125665374: neuronal acetylcholine receptor subunit alpha-7-like [K04812]
  125666359: neuronal acetylcholine receptor subunit alpha-6-like [K04812]
  125666361: neuronal acetylcholine receptor subunit alpha-6-like [K04812]
  125666463: neuronal acetylcholine receptor subunit alpha-6-like [K04812]
  125676343: acetylcholine receptor subunit alpha-type acr-16-like [K04812]
  125679621: acetylcholine receptor subunit beta-like isoform X1 [K04812]
  125681725: acetylcholine receptor subunit alpha-like [K04812]
  125682321: neuronal acetylcholine receptor subunit alpha-2-like [K04812]
  130051449: neuronal acetylcholine receptor subunit beta-3-like [K04812]
  125655344: neuronal acetylcholine receptor subunit beta-2-like [K04813]
  125656308: neuronal acetylcholine receptor subunit beta-2-like [K04813]
  130048827: neuronal acetylcholine receptor subunit beta-2-like [K04813]
  125646616: acetylcholine receptor subunit alpha-like [K04814]
  125651294: neuronal acetylcholine receptor subunit beta-2-like [K04814]
  125651432: neuronal acetylcholine receptor subunit beta-3-like [K04814]
  125656428: acetylcholine receptor subunit beta-like [K04814]
  125658667: neuronal acetylcholine receptor subunit beta-3-like [K04814]
  125666355: neuronal acetylcholine receptor subunit non-alpha-2-like [K04814]
  125666731: acetylcholine receptor subunit alpha-like [K04814]
  125666735: neuronal acetylcholine receptor subunit beta-3-like [K04814]
  125669021: neuronal acetylcholine receptor subunit beta-3-like [K04814]
  125671815: acetylcholine receptor subunit beta-like [K04814]
  125671915: acetylcholine receptor subunit beta-like 1 [K04814]
  125679026: neuronal acetylcholine receptor subunit beta-4-like isoform X1 [K04814]
  125679027: acetylcholine receptor subunit beta-like [K04814]
  125681213: acetylcholine receptor subunit beta-like [K04814]
  130046936: neuronal acetylcholine receptor subunit alpha-7-like [K04814]
  130046938: neuronal acetylcholine receptor subunit alpha-7-like [K04814]
  130047316: neuronal acetylcholine receptor subunit alpha-7-like [K04814]
  130047317: neuronal acetylcholine receptor subunit alpha-7-like [K04814]
  130052213: acetylcholine receptor subunit beta-like [K04814]
  130053555: acetylcholine receptor subunit beta-like [K04814]
  125652260: acetylcholine receptor subunit delta-like [K04816]
  125656395: neuronal acetylcholine receptor subunit beta-4-like [K04816]
  125658244: acetylcholine receptor subunit delta-like [K04816]
  125658501: acetylcholine receptor subunit beta-like [K04816]
  125676181: neuronal acetylcholine receptor subunit alpha-6-like [K04816]
  125676342: acetylcholine receptor subunit alpha-like [K04816]
  125660768: P2X purinoceptor 4-like isoform X1 [K05218]
  125679998: glutamate receptor 2-like [K05198]
  125680027: glutamate receptor 2-like [K05198]
  125680452: glutamate receptor 2-like [K05198]
  125680743: glutamate receptor 4-like isoform X4 [K05199]
  125681905: glutamate receptor-like [K05200]
  125681233: glutamate receptor ionotropic, kainate 2-like isoform X1 [K05201]
  125670573: glutamate receptor ionotropic, kainate 2-like [K05202]
  125675631: glutamate receptor ionotropic, kainate 2-like [K05202]
  125681110: glutamate receptor ionotropic, kainate 2-like isoform X2 [K05202]
  125683441: glutamate receptor ionotropic, kainate 2-like [K05202]
  125683442: glutamate receptor ionotropic, kainate 2-like [K05202]
  125649857: glutamate receptor 2-like [K05203]
  125681415: glycine receptor subunit alpha-2-like [K05193]
  125681993: glycine receptor subunit alpha-3-like isoform X1 [K05193]
  125657235: glycine receptor subunit alpha-2-like [K05194]
  125678149: glycine receptor subunit alpha-2-like isoform X1 [K05194]
  125678150: glycine receptor subunit alpha-2-like [K05194]
  125678151: glycine receptor subunit alpha-2-like isoform X1 [K05194]
  125679086: glycine receptor subunit alpha-2-like isoform X1 [K05194]
  125679691: glycine receptor subunit alpha-2-like isoform X1 [K05194]
  125679692: glycine receptor subunit alpha-2-like isoform X1 [K05194]
  125683309: glycine receptor subunit alpha-2-like isoform X1 [K05194]
  130046253: glycine receptor subunit alpha-2-like isoform X1 [K05194]
  125674354: glycine receptor subunit alpha-1-like isoform X1 [K05195]
  125678556: glycine receptor subunit alpha-4-like [K05195]
  125681744: glycine receptor subunit alpha-3-like [K05195]
  125674914: translocator protein-like [K05770]
  125681421: nuclear receptor subfamily 1 group I member 3-like isoform X1 [K05547]
  125681613: thyroid hormone receptor beta-like [K05547]
  130052291: membrane-associated progesterone receptor component 1-like [K17278]
  125657617: sigma intracellular receptor 2-like [K26171]
